Cationic antimicrobial peptide (CAMP) resistance - Candidatus Rhabdochlamydia porcellionis
KEGG pathway rpor01503
Organism: Candidatus Rhabdochlamydia porcellionis (Prokaryotes > Bacteria > Chlamydiota > Rhabdochlamydia)
The steps and any description are KEGG's general ones. This genome's genes are matched to them by orthology.
Only part of this genome's gene assignments is listed here.
Class: Human Diseases > Drug resistance: antimicrobial

## Interactions and regulation (reference wiring, genes placed by orthology)
RHAB15C_0000172 [lpxA] activates KDO2-lipid A.

## Genes
RHAB15C_0000172: Acyl-[acyl-carrier-protein]--UDP-N-acetylglucosamine O-acyltransferase [K00677; EC 2.3.1.129]
RHAB15C_0000701: Cyclophilin type peptidyl-prolyl cis-trans isomerase/CLD [K03767; EC 5.2.1.8]
RHAB15C_0000407: Periplasmic pH-dependent serine endoprotease DegQ [K04771; EC 3.4.21.107]
RHAB15C_0000408: Putative serine protease HtrA [K04771; EC 3.4.21.107]
